# Fatty acid biosynthesis - Drosophila melanogaster (fruit fly)
KEGG pathway dme00061
Organism: Drosophila melanogaster (fruit fly) (Eukaryotes > Animals > Insects > Diptera)
The steps and any description are KEGG's general ones. This genome's genes are matched to them by orthology.
Class: Metabolism > Lipid metabolism

## Fatty acid biosynthesis, elongation (module M00083, complete in this genome)
1. Acetyl-[acyl-carrier protein] + Malonyl-[acyl-carrier protein] => Acetoacetyl-[acp]. Acetyl-[acyl-carrier protein] + Malonyl-[acyl-carrier protein] <=> Acetoacetyl-[acp] + CO2 + Acyl-carrier protein (R04355, EC 2.3.1.179, 2.3.1.85). Catalysed by fatty acid synthase, animal type: FASN3 (Dmel_CG17374), FASN1 (Dmel_CG3523), FASN2 (Dmel_CG3524); 3-oxoacyl-[acyl-carrier-protein] synthase II: CG12170 (Dmel_CG12170).
2. Acetoacetyl-[acp] <=> (3R)-3-Hydroxybutanoyl-[acyl-carrier protein]. (3R)-3-Hydroxybutanoyl-[acyl-carrier protein] + NADP+ <=> Acetoacetyl-[acp] + NADPH + H+ (R04533, EC 2.3.1.85). Catalysed by fatty acid synthase, animal type: FASN3, FASN1, FASN2.
3. (3R)-3-Hydroxybutanoyl-[acyl-carrier protein] <=> But-2-enoyl-[acyl-carrier protein]. (3R)-3-Hydroxybutanoyl-[acyl-carrier protein] <=> But-2-enoyl-[acyl-carrier protein] + H2O (R04428, EC 2.3.1.85). Catalysed by fatty acid synthase, animal type: FASN3, FASN1, FASN2.
4. But-2-enoyl-[acyl-carrier protein] <=> Butyryl-[acp]. Butyryl-[acp] + NADP+ <=> But-2-enoyl-[acyl-carrier protein] + NADPH + H+ (R04430, EC 2.3.1.85, 1.3.1.-). Catalysed by fatty acid synthase, animal type: FASN3, FASN1, FASN2; mitochondrial enoyl-[acyl-carrier protein] reductase / trans-2-enoyl-CoA reductase: CG16935 (Dmel_CG16935).
5. Butyryl-[acp] + Malonyl-[acyl-carrier protein] => 3-Oxohexanoyl-[acp]. Butyryl-[acp] + Malonyl-[acyl-carrier protein] <=> 3-Oxohexanoyl-[acp] + CO2 + Acyl-carrier protein (R04952, EC 2.3.1.179, 2.3.1.85). Catalysed by fatty acid synthase, animal type: FASN3, FASN1, FASN2; 3-oxoacyl-[acyl-carrier-protein] synthase II: CG12170.
6. 3-Oxohexanoyl-[acp] <=> (3R)-3-Hydroxyhexanoyl-[acyl-carrier protein]. (3R)-3-Hydroxyhexanoyl-[acyl-carrier protein] + NADP+ <=> 3-Oxohexanoyl-[acp] + NADPH + H+ (R04953, EC 2.3.1.85). Catalysed by fatty acid synthase, animal type: FASN3, FASN1, FASN2.
7. (3R)-3-Hydroxyhexanoyl-[acyl-carrier protein] <=> trans-Hex-2-enoyl-[acp]. (3R)-3-Hydroxyhexanoyl-[acyl-carrier protein] <=> trans-Hex-2-enoyl-[acp] + H2O (R04954, EC 2.3.1.85). Catalysed by fatty acid synthase, animal type: FASN3, FASN1, FASN2.
8. trans-Hex-2-enoyl-[acp] <=> Hexanoyl-[acp]. Hexanoyl-[acp] + NADP+ <=> trans-Hex-2-enoyl-[acp] + NADPH + H+ (R04956, EC 2.3.1.85, 1.3.1.-). Catalysed by fatty acid synthase, animal type: FASN3, FASN1, FASN2; mitochondrial enoyl-[acyl-carrier protein] reductase / trans-2-enoyl-CoA reductase: CG16935.
9. Hexanoyl-[acp] + Malonyl-[acyl-carrier protein] => 3-Oxooctanoyl-[acp]. Hexanoyl-[acp] + Malonyl-[acyl-carrier protein] <=> 3-Oxooctanoyl-[acp] + CO2 + Acyl-carrier protein (R04957, EC 2.3.1.179, 2.3.1.85). Catalysed by fatty acid synthase, animal type: FASN3, FASN1, FASN2; 3-oxoacyl-[acyl-carrier-protein] synthase II: CG12170.
10. 3-Oxooctanoyl-[acp] <=> (3R)-3-Hydroxyoctanoyl-[acyl-carrier protein]. (3R)-3-Hydroxyoctanoyl-[acyl-carrier protein] + NADP+ <=> 3-Oxooctanoyl-[acp] + NADPH + H+ (R04536, EC 2.3.1.85). Catalysed by fatty acid synthase, animal type: FASN3, FASN1, FASN2.
11. (3R)-3-Hydroxyoctanoyl-[acyl-carrier protein] <=> trans-Oct-2-enoyl-[acp]. (3R)-3-Hydroxyoctanoyl-[acyl-carrier protein] <=> trans-Oct-2-enoyl-[acp] + H2O (R04537, EC 2.3.1.85). Catalysed by fatty acid synthase, animal type: FASN3, FASN1, FASN2.
12. trans-Oct-2-enoyl-[acp] <=> Octanoyl-[acp]. Octanoyl-[acp] + NADP+ <=> trans-Oct-2-enoyl-[acp] + NADPH + H+ (R04959, EC 2.3.1.85, 1.3.1.-). Catalysed by fatty acid synthase, animal type: FASN3, FASN1, FASN2; mitochondrial enoyl-[acyl-carrier protein] reductase / trans-2-enoyl-CoA reductase: CG16935.
13. Octanoyl-[acp] + Malonyl-[acyl-carrier protein] => 3-Oxodecanoyl-[acp]. Octanoyl-[acp] + Malonyl-[acyl-carrier protein] <=> 3-Oxodecanoyl-[acp] + CO2 + Acyl-carrier protein (R04960, EC 2.3.1.179, 2.3.1.85). Catalysed by fatty acid synthase, animal type: FASN3, FASN1, FASN2; 3-oxoacyl-[acyl-carrier-protein] synthase II: CG12170.
14. 3-Oxodecanoyl-[acp] <=> (3R)-3-Hydroxydecanoyl-[acyl-carrier protein]. (3R)-3-Hydroxydecanoyl-[acyl-carrier protein] + NADP+ <=> 3-Oxodecanoyl-[acp] + NADPH (R04534, EC 2.3.1.85). Catalysed by fatty acid synthase, animal type: FASN3, FASN1, FASN2.
15. (3R)-3-Hydroxydecanoyl-[acyl-carrier protein] <=> trans-Dec-2-enoyl-[acp]. (3R)-3-Hydroxydecanoyl-[acyl-carrier protein] <=> trans-Dec-2-enoyl-[acp] + H2O (R04535, EC 2.3.1.85). Catalysed by fatty acid synthase, animal type: FASN3, FASN1, FASN2.
16. trans-Dec-2-enoyl-[acp] <=> Decanoyl-[acp]. Decanoyl-[acp] + NADP+ <=> trans-Dec-2-enoyl-[acp] + NADPH + H+ (R04962, EC 2.3.1.85, 1.3.1.-). Catalysed by fatty acid synthase, animal type: FASN3, FASN1, FASN2; mitochondrial enoyl-[acyl-carrier protein] reductase / trans-2-enoyl-CoA reductase: CG16935.
17. Decanoyl-[acp] + Malonyl-[acyl-carrier protein] => 3-Oxododecanoyl-[acp]. Decanoyl-[acp] + Malonyl-[acyl-carrier protein] <=> 3-Oxododecanoyl-[acp] + CO2 + Acyl-carrier protein (R04963, EC 2.3.1.179, 2.3.1.85). Catalysed by fatty acid synthase, animal type: FASN3, FASN1, FASN2; 3-oxoacyl-[acyl-carrier-protein] synthase II: CG12170.
18. 3-Oxododecanoyl-[acp] <=> (3R)-3-Hydroxydodecanoyl-[acyl-carrier protein]. (3R)-3-Hydroxydodecanoyl-[acyl-carrier protein] + NADP+ <=> 3-Oxododecanoyl-[acp] + NADPH + H+ (R04964, EC 2.3.1.85). Catalysed by fatty acid synthase, animal type: FASN3, FASN1, FASN2.
19. (3R)-3-Hydroxydodecanoyl-[acyl-carrier protein] <=> trans-Dodec-2-enoyl-[acp]. (3R)-3-Hydroxydodecanoyl-[acyl-carrier protein] <=> trans-Dodec-2-enoyl-[acp] + H2O (R04965, EC 2.3.1.85). Catalysed by fatty acid synthase, animal type: FASN3, FASN1, FASN2.
20. trans-Dodec-2-enoyl-[acp] <=> Dodecanoyl-[acyl-carrier protein]. Dodecanoyl-[acyl-carrier protein] + NADP+ <=> trans-Dodec-2-enoyl-[acp] + NADPH + H+ (R04725, EC 2.3.1.85, 1.3.1.-). Catalysed by fatty acid synthase, animal type: FASN3, FASN1, FASN2; mitochondrial enoyl-[acyl-carrier protein] reductase / trans-2-enoyl-CoA reductase: CG16935.
21. Dodecanoyl-[acyl-carrier protein] + Malonyl-[acyl-carrier protein] => 3-Oxotetradecanoyl-[acp]. Dodecanoyl-[acyl-carrier protein] + Malonyl-[acyl-carrier protein] <=> 3-Oxotetradecanoyl-[acp] + CO2 + Acyl-carrier protein (R04726, EC 2.3.1.179, 2.3.1.85). Catalysed by fatty acid synthase, animal type: FASN3, FASN1, FASN2; 3-oxoacyl-[acyl-carrier-protein] synthase II: CG12170.
22. 3-Oxotetradecanoyl-[acp] <=> (3R)-3-Hydroxytetradecanoyl-[acyl-carrier protein]. (3R)-3-Hydroxytetradecanoyl-[acyl-carrier protein] + NADP+ <=> 3-Oxotetradecanoyl-[acp] + NADPH + H+ (R04566, EC 2.3.1.85). Catalysed by fatty acid synthase, animal type: FASN3, FASN1, FASN2.
23. (3R)-3-Hydroxytetradecanoyl-[acyl-carrier protein] <=> trans-Tetradec-2-enoyl-[acp]. (3R)-3-Hydroxytetradecanoyl-[acyl-carrier protein] <=> trans-Tetradec-2-enoyl-[acp] + H2O (R04568, EC 2.3.1.85). Catalysed by fatty acid synthase, animal type: FASN3, FASN1, FASN2.
24. trans-Tetradec-2-enoyl-[acp] <=> Tetradecanoyl-[acp]. Tetradecanoyl-[acp] + NADP+ <=> trans-Tetradec-2-enoyl-[acp] + NADPH + H+ (R04967, EC 2.3.1.85, 1.3.1.-). Catalysed by fatty acid synthase, animal type: FASN3, FASN1, FASN2; mitochondrial enoyl-[acyl-carrier protein] reductase / trans-2-enoyl-CoA reductase: CG16935.
25. Tetradecanoyl-[acp] + Malonyl-[acyl-carrier protein] => 3-Oxohexadecanoyl-[acp]. Tetradecanoyl-[acp] + Malonyl-[acyl-carrier protein] <=> 3-Oxohexadecanoyl-[acp] + CO2 + Acyl-carrier protein (R04968, EC 2.3.1.179, 2.3.1.85). Catalysed by fatty acid synthase, animal type: FASN3, FASN1, FASN2; 3-oxoacyl-[acyl-carrier-protein] synthase II: CG12170.
26. 3-Oxohexadecanoyl-[acp] <=> (3R)-3-Hydroxypalmitoyl-[acyl-carrier protein]. (3R)-3-Hydroxypalmitoyl-[acyl-carrier protein] + NADP+ <=> 3-Oxohexadecanoyl-[acp] + NADPH + H+ (R04543, EC 2.3.1.85). Catalysed by fatty acid synthase, animal type: FASN3, FASN1, FASN2.
27. (3R)-3-Hydroxypalmitoyl-[acyl-carrier protein] <=> trans-Hexadec-2-enoyl-[acp]. (3R)-3-Hydroxypalmitoyl-[acyl-carrier protein] <=> trans-Hexadec-2-enoyl-[acp] + H2O (R04544, EC 2.3.1.85). Catalysed by fatty acid synthase, animal type: FASN3, FASN1, FASN2.
28. trans-Hexadec-2-enoyl-[acp] <=> Hexadecanoyl-[acp]. Hexadecanoyl-[acp] + NADP+ <=> trans-Hexadec-2-enoyl-[acp] + NADPH + H+ (R04970, EC 2.3.1.85, 1.3.1.-). Catalysed by fatty acid synthase, animal type: FASN3, FASN1, FASN2; mitochondrial enoyl-[acyl-carrier protein] reductase / trans-2-enoyl-CoA reductase: CG16935.

## Fatty acid biosynthesis, initiation (module M00082, complete in this genome)
1. Acetyl-CoA <=> Malonyl-CoA. ATP + Acetyl-CoA + HCO3- <=> ADP + Orthophosphate + Malonyl-CoA (R00742, EC 6.4.1.2). Catalysed by acetyl-CoA carboxylase / biotin carboxylase 1: ACC (Dmel_CG11198).
2. Malonyl-CoA => Malonyl-[acyl-carrier protein]. Malonyl-CoA + Acyl-carrier protein <=> CoA + Malonyl-[acyl-carrier protein] (R01626, EC 2.3.1.39, 2.3.1.85). Catalysed by [acyl-carrier-protein] S-malonyltransferase: beg (Dmel_CG7842); fatty acid synthase, animal type: FASN3, FASN1, FASN2.
3. From the substrate of step 1: Acetyl-CoA => Acetyl-[acyl-carrier protein]. Acetyl-CoA + Acyl-carrier protein <=> CoA + Acetyl-[acyl-carrier protein] (R01624, EC 2.3.1.85). Catalysed by fatty acid synthase, animal type: FASN3, FASN1, FASN2.
4. Acetyl-[acyl-carrier protein] + Malonyl-[acyl-carrier protein] => Acetoacetyl-[acp]. Reaction R04355 (FASN3, FASN1, FASN2, CG12170), as in step 1 of module M00083.

## Further reactions
- Hexadecanoic acid => Palmitoyl-CoA. ATP + Hexadecanoic acid + CoA <=> AMP + Palmitoyl-CoA + Diphosphate (R01280, EC 6.2.1.3). Catalysed by long-chain-fatty-acid---CoA ligase: CG3961 (Dmel_CG3961), Acsl (Dmel_CG8732); long-chain-fatty-acid---CoA ligase: hll (Dmel_CG4500), bgm (Dmel_CG4501).
- Acyl-[acyl-carrier protein] + Malonyl-[acyl-carrier protein] => 3-Oxoacyl-[acyl-carrier protein]. Acyl-[acyl-carrier protein] + Malonyl-[acyl-carrier protein] <=> 3-Oxoacyl-[acyl-carrier protein] + CO2 + Acyl-carrier protein (R02768, EC 2.3.1.179). Catalysed by 3-oxoacyl-[acyl-carrier-protein] synthase II: CG12170.
- trans-2,3-Dehydroacyl-[acyl-carrier protein] <=> Acyl-[acyl-carrier protein]. Acyl-[acyl-carrier protein] + NADP+ <=> trans-2,3-Dehydroacyl-[acyl-carrier protein] + NADPH + H+ (R01404, EC 1.3.1.-). Catalysed by fatty acid synthase, animal type: FASN3, FASN1, FASN2; mitochondrial enoyl-[acyl-carrier protein] reductase / trans-2-enoyl-CoA reductase: CG16935.
- Hexadecanoyl-[acp] + Malonyl-[acyl-carrier protein] => 3-Oxostearoyl-[acp]. Hexadecanoyl-[acp] + Malonyl-[acyl-carrier protein] <=> 3-Oxostearoyl-[acp] + Acyl-carrier protein + CO2 (R07762, EC 2.3.1.179). Catalysed by 3-oxoacyl-[acyl-carrier-protein] synthase II: CG12170.
- Tetradecanoyl-[acp] => Tetradecanoic acid. Tetradecanoyl-[acp] + H2O <=> Acyl-carrier protein + Tetradecanoic acid (R08159, EC 3.1.2.14). Catalysed by fatty acid synthase, animal type: FASN3, FASN1, FASN2.
- Hexadecanoyl-[acp] => Hexadecanoic acid. Hexadecanoyl-[acp] + H2O <=> Acyl-carrier protein + Hexadecanoic acid (R01706, EC 2.3.1.85). Catalysed by fatty acid synthase, animal type: FASN3, FASN1, FASN2.
- Malonyl-CoA + Acetyl-CoA => Long-chain fatty acid. Acetyl-CoA + n Malonyl-CoA + 2n NADPH + 2n H+ <=> Long-chain fatty acid + n CO2 + 2n NADP+ + (n+1) CoA + n H2O (R05188, EC 2.3.1.85). Catalysed by fatty acid synthase, animal type: FASN3, FASN1, FASN2.
- Long-chain fatty acid => Long-chain acyl-CoA. ATP + Long-chain fatty acid + CoA <=> AMP + Diphosphate + Long-chain acyl-CoA (R00390, EC 6.2.1.3). Catalysed by long-chain-fatty-acid---CoA ligase: CG3961, Acsl; long-chain-fatty-acid---CoA ligase: hll, bgm.
- Malonate => Malonyl-CoA. ATP + Malonate + CoA <=> AMP + Diphosphate + Malonyl-CoA (R12300, EC 6.2.1.76, 6.2.1.-). Catalysed by malonyl-CoA/methylmalonyl-CoA synthetase: Acsf3 (Dmel_CG18155).

## Other genes on the map
- CG3603 (Dmel_CG3603): uncharacterized protein, isoform B [K13370; EC 1.1.1.62, 1.1.1.239]

## Compounds on the reference map, across all species
Acetyl-CoA; Malonyl-CoA; Palmitoyl-CoA; Acyl-[acyl-carrier protein]; Acyl-carrier protein; Hexadecanoic acid; Malonate; Long-chain fatty acid; 3-Oxoacyl-[acyl-carrier protein]; trans-2,3-Dehydroacyl-[acyl-carrier protein]; (9Z)-Octadecenoic acid; Oleoyl-[acyl-carrier protein]; Malonyl-[acyl-carrier protein]; (3R)-3-Hydroxyacyl-[acyl-carrier protein]; Octadecanoic acid; Decanoic acid; Dodecanoic acid; Long-chain acyl-CoA; Acetyl-[acyl-carrier protein]; Octadecanoyl-[acyl-carrier protein]; cis-Dec-3-enoyl-[acp]; But-2-enoyl-[acyl-carrier protein]; (3R)-3-Hydroxybutanoyl-[acyl-carrier protein]; (3R)-3-Hydroxydecanoyl-[acyl-carrier protein]; (3R)-3-Hydroxyoctanoyl-[acyl-carrier protein]; (3R)-3-Hydroxypalmitoyl-[acyl-carrier protein]; (3R)-3-Hydroxytetradecanoyl-[acyl-carrier protein]; Dodecanoyl-[acyl-carrier protein]; Acetoacetyl-[acp]; Butyryl-[acp]; 3-Oxohexanoyl-[acp]; (3R)-3-Hydroxyhexanoyl-[acyl-carrier protein]; trans-Hex-2-enoyl-[acp]; Hexanoyl-[acp]; 3-Oxooctanoyl-[acp]; trans-Oct-2-enoyl-[acp]; Octanoyl-[acp]; 3-Oxodecanoyl-[acp]; trans-Dec-2-enoyl-[acp]; Decanoyl-[acp]; 3-Oxododecanoyl-[acp]; (3R)-3-Hydroxydodecanoyl-[acyl-carrier protein]; trans-Dodec-2-enoyl-[acp]; 3-Oxotetradecanoyl-[acp]; trans-Tetradec-2-enoyl-[acp]; Tetradecanoyl-[acp]; 3-Oxohexadecanoyl-[acp]; trans-Hexadec-2-enoyl-[acp]; Hexadecanoyl-[acp]; Octanoic acid; Tetradecanoic acid; (9Z)-Hexadecenoic acid; 3-Oxostearoyl-[acp]; (3R)-3-Hydroxyoctadecanoyl-[acyl-carrier protein]; (2E)-Octadecenoyl-[acp]; Hexadecenoyl-[acyl-carrier protein]; Long-chain acyl-[acyl-carrier protein]; n-7 Unsaturated acyl-[acyl-carrier protein]

## Modules complete in this genome
- beta-Oxidation, acyl-CoA synthesis (M00086)
- Fatty acid biosynthesis, initiation (M00082)
- Fatty acid biosynthesis, elongation (M00083)

## Related pathways
- Citrate cycle (TCA cycle); Fatty acid elongation; Fatty acid degradation; beta-Alanine metabolism; Glycerolipid metabolism; Glycerophospholipid metabolism; Pyruvate metabolism; Lipoic acid metabolism

## References
- Salas JJ and Ohlrogge JB. Characterization of substrate specificity of plant FatA and FatB acyl-ACP thioesterases. Arch Biochem Biophys 403:25-34 (2002) doi:10.1016/S0003-9861(02)00017-6
- Zhang YM et al. The application of computational methods to explore the diversity and structure of bacterial fatty acid synthase. J Lipid Res 44:1-10 (2003) doi:10.1194/jlr.R200016-JLR200
- Voelker T and Kinney AJ. VARIATIONS IN THE BIOSYNTHESIS OF SEED-STORAGE LIPIDS. Annu Rev Plant Physiol Plant Mol Biol 52:335-361 (2001) doi:10.1146/annurev.arplant.52.1.335
- Barker GC et al. Novel insights into seed fatty acid synthesis and modification pathways from genetic diversity and quantitative trait Loci analysis of the Brassica C genome. Plant Physiol 144:1827-42 (2007) doi:10.1104/pp.107.096172
- Bowman CE and Wolfgang MJ. Role of the malonyl-CoA synthetase ACSF3 in mitochondrial metabolism. Adv Biol Regul 71:34-40 (2019) doi:10.1016/j.jbior.2018.09.002
- Venkatesan R et al. Insights into mitochondrial fatty acid synthesis from the structure of heterotetrameric 3-ketoacyl-ACP reductase/3R-hydroxyacyl-CoA dehydrogenase. Nat Commun 5:4805 (2014) doi:10.1038/ncomms5805
- Hiltunen JK et al. Mitochondrial fatty acid synthesis--an adopted set of enzymes making a pathway of major importance for the cellular metabolism. Prog Lipid Res 49:27-45 (2010) doi:10.1016/j.plipres.2009.08.001
- Kastaniotis AJ et al. Mitochondrial fatty acid synthesis, fatty acids and mitochondrial physiology. Biochim Biophys Acta Mol Cell Biol Lipids 1862:39-48 (2017) doi:10.1016/j.bbalip.2016.08.011
